Organism: Auraticoccus monumenti. Proteins placed by automatic annotation (unreviewed entries).

Member: coproporphyrinogen III oxidase (coproporphyrin-forming) (EC 1.3.3.15). Genes: SAMN04489747_3178 (A0A1G7C8D8)
  coproporphyrinogen III + 3 O2 = coproporphyrin III + 3 H2O2 [RHEA:43436]
Member: coproporphyrin ferrochelatase (EC 4.99.1.9). Genes: cpfC (SAMN04489747_3256, A0A1G7CFH3)
  Fe-coproporphyrin III + 2 H(+) = coproporphyrin III + Fe(2+) [RHEA:49572]

Pathway: protoheme biosynthesis (porphyrin-containing compound metabolism) in Auraticoccus monumenti.
